Organism: Leadbettera azotonutricia ZAS-9, genome GCF_000214355.1 (Spirochaetota); 11 of 23 orthologous groups of one pathway present.

- AroGA, 3-deoxy-D-arabino-heptulosonate 7-phosphate (DAHP) synthase (COG2876; EC 2.5.1.54): TREAZ_RS10665 (WP_015711867.1, 341 aa), TREAZ_RS13935 (WP_043923542.1, 660 aa)
- AroB, 3-dehydroquinate synthetase (COG0337; EC 4.2.3.4): TREAZ_RS07855 (WP_015711296.1, 362 aa)
- AroD, 3-dehydroquinate dehydratase (COG0710; EC 4.2.1.10): TREAZ_RS13315 (WP_015712401.1, 504 aa)
- AroE, Shikimate 5-dehydrogenase (COG0169; EC 1.1.1.25): TREAZ_RS13315 (WP_015712401.1, 504 aa)
- AroK, Shikimate kinase (COG0703; EC 2.7.1.71): TREAZ_RS00050 (WP_015709725.1, 187 aa)
- AroA, 5-enolpyruvylshikimate-3-phosphate synthase (COG0128; EC 2.5.1.19): TREAZ_RS02405 (WP_043922755.1, 460 aa)
- AroC, Chorismate synthase (COG0082; EC 4.2.3.5): TREAZ_RS13575 (WP_015712451.1, 370 aa)
- AroH, Chorismate mutase AroH (COG4401; EC 5.4.99.5): TREAZ_RS09310 (WP_015711589.1, 122 aa)
- PheA2, Prephenate dehydratase (COG0077; EC 4.2.1.51): TREAZ_RS13935 (WP_043923542.1, 660 aa)
- TyrA, Prephenate dehydrogenase (COG0287; EC 1.3.1.12): TREAZ_RS10660 (WP_015711866.1, 287 aa)
- TrpB2, Predicted alternative tryptophan synthase beta-subunit (paralog of TrpB) (COG1350; EC 4.2.1.20): TREAZ_RS01360 (WP_015709995.1, 462 aa)
Not found in this genome: AroG1 (COG0722), AroG2 (COG3200), AroQ (COG0757), AroK2 (COG1685), PheA (COG1605), TrpE (COG0147), PabA (COG0512), TrpD (COG0547), TrpF (COG0135), TrpC (COG0134), TrpA (COG0159), TrpB (COG0133)

Pathway or system: Aromatic amino acid biosynthesis.
